# Kdm6b
Organism: Mus musculus (translated from human by orthology)
Modification: phosphorylation
Evidence: text mining, prediction, high-throughput screens or automatic expansion of pathway diagrams; not curated as such by hand; the effect may be indirect
Protein name: Lysine-specific demethylase 6B

Proteins and sites reported downstream:
1. Rb1: Ser804 [REACH; PMID 27514027]